A KEGG organism pathway
Organism: Pseudomonas palleroniana (Prokaryotes > Bacteria > other Gammaproteobacteria > Pseudomonas)
Derived from the reference map by orthology, which does not show that the pathway is active here.

## Genes
* mutS (LDL65_17020): DNA mismatch repair protein MutS [K03555]
* mutL (LDL65_13840): DNA mismatch repair endonuclease MutL [K03572]
* uvrD (LDL65_10835): DNA helicase II [K03657; EC 5.6.2.4]
* LDL65_27415: UvrD-helicase domain-containing protein [K03657; EC 5.6.2.4]
* sbcB (LDL65_05265): exodeoxyribonuclease I [K01141; EC 3.1.11.1]
* xseA (LDL65_05800): exodeoxyribonuclease VII large subunit [K03601; EC 3.1.11.6]
* LDL65_07740: exodeoxyribonuclease VII small subunit [K03602; EC 3.1.11.6]
* recJ (LDL65_05555): single-stranded-DNA-specific exonuclease RecJ [K07462; EC 3.1.-.-]
* LDL65_07930: single-stranded DNA-binding protein [K03111]
* LDL65_24780: single-stranded DNA-binding protein [K03111]
* dnaE (LDL65_17545): DNA polymerase III subunit alpha [K02337; EC 2.7.7.7]
* dnaN (LDL65_11155): DNA polymerase III subunit beta [K02338; EC 2.7.7.7]
* dnaX (LDL65_03040): DNA polymerase III subunit gamma/tau [K02343; EC 2.7.7.7]
* holA (LDL65_07485): DNA polymerase III subunit delta [K02340; EC 2.7.7.7]
* LDL65_03765: DNA polymerase III subunit delta' [K02341; EC 2.7.7.7]
* LDL65_07340: 3'-5' exonuclease [K02342; EC 2.7.7.7]
* LDL65_08635: 3'-5' exonuclease [K02342; EC 2.7.7.7]
* dnaQ (LDL65_22925): DNA polymerase III subunit epsilon [K02342; EC 2.7.7.7]
* LDL65_27425: hypothetical protein [K02342; EC 2.7.7.7]
* LDL65_16565: DNA polymerase III subunit chi [K02339; EC 2.7.7.7]
* ligA (LDL65_03090): NAD-dependent DNA ligase LigA [K01972; EC 6.5.1.2]
* ligB (LDL65_09055): NAD-dependent DNA ligase LigB [K01972; EC 6.5.1.2]

The pathway described above: Mismatch repair - Pseudomonas palleroniana
KEGG pathway ppae03430
Class: Genetic Information Processing > Replication and repair

DNA mismatch repair (MMR) is a highly conserved biological pathway that plays a key role in maintaining genomic stability. MMR corrects DNA mismatches generated during DNA replication, thereby preventing mutations from becoming permanent in dividing cells. MMR also suppresses homologous recombination and was recently shown to play a role in DNA damage signaling. Defects in MMR are associated with genome-wide instability, predisposition to certain types of cancer including HNPCC, resistance to certain chemotherapeutic agents, and abnormalities in meiosis and sterility in mammalian systems. The Escherichia coli MMR pathway has been extensively studied and is well characterized. In E. coli, the mismatch-activated MutS-MutL-ATP complex licenses MutH to incise the nearest unmethylated GATC sequence. UvrD and an exonuclease generate a gap. This gap is filled by pol III and DNA ligase. The GATC sites are then methylated by Dam. Several human MMR proteins have been identified based on their homology to E. coli MMR proteins. These include human homologs of MutS and MutL. Although E. coli MutS and MutL proteins are homodimers, human MutS and MutL homologs are heterodimers. The role of hemimethylated dGATC sites as a signal for strand discrimination is not conserved from E. coli to human. Human MMR is presumed to be nick-directed in vivo, and is thought to discriminate daughter and template strands using a strand-specific nick.
